Hydrolases: acting on ester bonds (EC 3.1) in the metabolic network rhea_CORGL of Corynebacterium glutamicum (strain ATCC 13032 / DSM 20300 / JCM 1318 / BCRC 11384 / CCUG 27702 / LMG 3730 / NBRC 12168 / NCIMB 10025 / NRRL B-2784 / 534)

- histidinol-phosphatase: L-histidinol + phosphate <=> L-histidinol phosphate + H2O [generic compartment 1]. Genes: hisN. EC 3.1.3.15
- D-aminoacyl-tRNA deacylase: a tRNA + a D-alpha-amino acid <=> a D-aminoacyl-tRNA + H2O [generic compartment 1]. Genes: dtd. EC 3.1.1.96
- D-aminoacyl-tRNA deacylase: glycyl-tRNA(Ala) + H2O <=> tRNA(Ala) + glycine [generic compartment 1]. Genes: dtd. EC 3.1.1.96
- peptidyl-tRNA hydrolase: a tRNA + an N-acyl-L-amino acid <=> an N-acyl-L-alpha-aminoacyl-tRNA + H2O [generic compartment 1]. Genes: pth or pth. EC 3.1.1.29
- fructose-bisphosphatase: beta-D-fructose 6-phosphate + phosphate <=> beta-D-fructose 1,6-bisphosphate + H2O [generic compartment 1]. Genes: glpX. EC 3.1.3.11
